# Protein homeostasis > ubiquitin-proteasome system > ubiquitin-fold protein deconjugation > ubiquitin deconjugation > UBP deubiquitinase activities > deubiquitinase (UBP3-4)

Organism: Erigeron canadensis
Source: MapMan bin assignment (PLAZA 5.0)

Genes assigned to this bin (2):
- ECA240G1038
- ECA234G3465

Identifier: 19.2.3.1.1.2
Parent bin: Protein homeostasis > ubiquitin-proteasome system > ubiquitin-fold protein deconjugation > ubiquitin deconjugation > UBP deubiquitinase activities
